# Lus10042749.g targets (part 2 of 2)

Organism: Linum usitatissimum
Source: PlantRegMap
Method: promoter scan with the factor's binding motif, no further support

Genes with the motif in their promoter, continued:
Lus10021783.g, Lus10021793.g, Lus10021849.g, Lus10021874.g, Lus10021875.g, Lus10021880.g, Lus10021884.g, Lus10021885.g, Lus10021901.g, Lus10021904.g, Lus10021927.g, Lus10021930.g, Lus10021957.g, Lus10021961.g, Lus10021966.g, Lus10021984.g, Lus10021991.g, Lus10022008.g, Lus10022016.g, Lus10022018.g, Lus10022023.g, Lus10022029.g, Lus10022030.g, Lus10022070.g, Lus10022085.g,
Lus10022089.g, Lus10022091.g, Lus10022110.g, Lus10022137.g, Lus10022158.g, Lus10022161.g, Lus10022162.g, Lus10022166.g, Lus10022169.g, Lus10022171.g, Lus10022182.g, Lus10022183.g, Lus10022196.g, Lus10022197.g, Lus10022204.g, Lus10022215.g, Lus10022220.g, Lus10022225.g, Lus10022226.g, Lus10022227.g, Lus10022253.g, Lus10022254.g, Lus10022277.g, Lus10022297.g, Lus10022307.g,
Lus10022312.g, Lus10022317.g, Lus10022341.g, Lus10022342.g, Lus10022343.g, Lus10022349.g, Lus10022350.g, Lus10022356.g, Lus10022377.g, Lus10022381.g, Lus10022399.g, Lus10022407.g, Lus10022418.g, Lus10022424.g, Lus10022437.g, Lus10022443.g, Lus10022465.g, Lus10022466.g, Lus10022491.g, Lus10022548.g, Lus10022594.g, Lus10022624.g, Lus10022661.g, Lus10022671.g, Lus10022700.g,
Lus10022703.g, Lus10022704.g, Lus10022719.g, Lus10022736.g, Lus10022747.g, Lus10022750.g, Lus10022782.g, Lus10022784.g, Lus10022806.g, Lus10022808.g, Lus10022842.g, Lus10022847.g, Lus10022850.g, Lus10022854.g, Lus10022862.g, Lus10022872.g, Lus10022873.g, Lus10022874.g, Lus10022884.g, Lus10022905.g, Lus10022907.g, Lus10022921.g, Lus10022937.g, Lus10022939.g, Lus10022942.g,
Lus10022943.g, Lus10022950.g, Lus10022963.g, Lus10022989.g, Lus10023000.g, Lus10023033.g, Lus10023044.g, Lus10023065.g, Lus10023094.g, Lus10023119.g, Lus10023162.g, Lus10023176.g, Lus10023202.g, Lus10023224.g, Lus10023228.g, Lus10023230.g, Lus10023260.g, Lus10023270.g, Lus10023274.g, Lus10023279.g, Lus10023294.g, Lus10023322.g, Lus10023342.g, Lus10023372.g, Lus10023397.g,
Lus10023405.g, Lus10023406.g, Lus10023409.g, Lus10023411.g, Lus10023413.g, Lus10023435.g, Lus10023439.g, Lus10023450.g, Lus10023460.g, Lus10023488.g, Lus10023489.g, Lus10023491.g, Lus10023505.g, Lus10023523.g, Lus10023531.g, Lus10023543.g, Lus10023553.g, Lus10023613.g, Lus10023619.g, Lus10023630.g, Lus10023636.g, Lus10023637.g, Lus10023639.g, Lus10023641.g, Lus10023701.g,
Lus10023702.g, Lus10023703.g, Lus10023712.g, Lus10023718.g, Lus10023726.g, Lus10023729.g, Lus10023731.g, Lus10023736.g, Lus10023737.g, Lus10023748.g, Lus10023751.g, Lus10023754.g, Lus10023767.g, Lus10023775.g, Lus10023790.g, Lus10023815.g, Lus10023824.g, Lus10023826.g, Lus10023838.g, Lus10023892.g, Lus10023897.g, Lus10023915.g, Lus10023920.g, Lus10023929.g, Lus10023947.g,
Lus10023981.g, Lus10023983.g, Lus10023985.g, Lus10023992.g, Lus10023995.g, Lus10023996.g, Lus10023997.g, Lus10023999.g, Lus10024021.g, Lus10024031.g, Lus10024046.g, Lus10024052.g, Lus10024080.g, Lus10024082.g, Lus10024084.g, Lus10024099.g, Lus10024100.g, Lus10024105.g, Lus10024111.g, Lus10024118.g, Lus10024128.g, Lus10024133.g, Lus10024135.g, Lus10024168.g, Lus10024212.g,
Lus10024246.g, Lus10024247.g, Lus10024271.g, Lus10024274.g, Lus10024282.g, Lus10024306.g, Lus10024343.g, Lus10024345.g, Lus10024358.g, Lus10024369.g, Lus10024408.g, Lus10024417.g, Lus10024432.g, Lus10024485.g, Lus10024511.g, Lus10024515.g, Lus10024527.g, Lus10024542.g, Lus10024551.g, Lus10024565.g, Lus10024571.g, Lus10024593.g, Lus10024608.g, Lus10024609.g, Lus10024628.g,
Lus10024632.g, Lus10024641.g, Lus10024645.g, Lus10024652.g, Lus10024696.g, Lus10024709.g, Lus10024717.g, Lus10024723.g, Lus10024737.g, Lus10024768.g, Lus10024769.g, Lus10024777.g, Lus10024794.g, Lus10024827.g, Lus10024835.g, Lus10024836.g, Lus10024843.g, Lus10024849.g, Lus10024854.g, Lus10024899.g, Lus10024909.g, Lus10024920.g, Lus10024939.g, Lus10024952.g, Lus10024953.g,
Lus10024976.g, Lus10024985.g, Lus10024993.g, Lus10025005.g, Lus10025021.g, Lus10025029.g, Lus10025033.g, Lus10025037.g, Lus10025044.g, Lus10025053.g, Lus10025072.g, Lus10025077.g, Lus10025082.g, Lus10025083.g, Lus10025099.g, Lus10025103.g, Lus10025109.g, Lus10025128.g, Lus10025133.g, Lus10025139.g, Lus10025176.g, Lus10025177.g, Lus10025195.g, Lus10025206.g, Lus10025213.g,
Lus10025217.g, Lus10025221.g, Lus10025223.g, Lus10025235.g, Lus10025257.g, Lus10025264.g, Lus10025291.g, Lus10025300.g, Lus10025319.g, Lus10025330.g, Lus10025386.g, Lus10025387.g, Lus10025429.g, Lus10025435.g, Lus10025473.g, Lus10025486.g, Lus10025496.g, Lus10025529.g, Lus10025544.g, Lus10025551.g, Lus10025555.g, Lus10025684.g, Lus10025685.g, Lus10025702.g, Lus10025706.g,
Lus10025710.g, Lus10025716.g, Lus10025718.g, Lus10025751.g, Lus10025772.g, Lus10025775.g, Lus10025777.g, Lus10025781.g, Lus10025782.g, Lus10025801.g, Lus10025835.g, Lus10025853.g, Lus10025875.g, Lus10025883.g, Lus10025889.g, Lus10025905.g, Lus10025915.g, Lus10025916.g, Lus10025935.g, Lus10026019.g, Lus10026038.g, Lus10026062.g, Lus10026063.g, Lus10026069.g, Lus10026077.g,
Lus10026078.g, Lus10026080.g, Lus10026097.g, Lus10026103.g, Lus10026147.g, Lus10026151.g, Lus10026183.g, Lus10026213.g, Lus10026214.g, Lus10026237.g, Lus10026241.g, Lus10026276.g, Lus10026278.g, Lus10026280.g, Lus10026283.g, Lus10026303.g, Lus10026304.g, Lus10026365.g, Lus10026383.g, Lus10026393.g, Lus10026430.g, Lus10026441.g, Lus10026444.g, Lus10026452.g, Lus10026458.g,
Lus10026493.g, Lus10026497.g, Lus10026549.g, Lus10026598.g, Lus10026602.g, Lus10026604.g, Lus10026661.g, Lus10026680.g, Lus10026685.g, Lus10026696.g, Lus10026701.g, Lus10026706.g, Lus10026708.g, Lus10026724.g, Lus10026731.g, Lus10026744.g, Lus10026751.g, Lus10026760.g, Lus10026771.g, Lus10026790.g, Lus10026792.g, Lus10026800.g, Lus10026839.g, Lus10026856.g, Lus10026900.g,
Lus10026923.g, Lus10026960.g, Lus10026968.g, Lus10026984.g, Lus10026995.g, Lus10027100.g, Lus10027101.g, Lus10027110.g, Lus10027125.g, Lus10027139.g, Lus10027149.g, Lus10027155.g, Lus10027157.g, Lus10027172.g, Lus10027185.g, Lus10027192.g, Lus10027200.g, Lus10027205.g, Lus10027218.g, Lus10027238.g, Lus10027286.g, Lus10027292.g, Lus10027302.g, Lus10027352.g, Lus10027354.g,
Lus10027359.g, Lus10027362.g, Lus10027364.g, Lus10027398.g, Lus10027406.g, Lus10027409.g, Lus10027423.g, Lus10027428.g, Lus10027429.g, Lus10027441.g, Lus10027467.g, Lus10027487.g, Lus10027504.g, Lus10027520.g, Lus10027562.g, Lus10027566.g, Lus10027573.g, Lus10027577.g, Lus10027592.g, Lus10027635.g, Lus10027645.g, Lus10027655.g, Lus10027657.g, Lus10027664.g, Lus10027680.g,
Lus10027686.g, Lus10027710.g, Lus10027711.g, Lus10027760.g, Lus10027763.g, Lus10027788.g, Lus10027803.g, Lus10027814.g, Lus10027825.g, Lus10027834.g, Lus10027851.g, Lus10027884.g, Lus10027938.g, Lus10027945.g, Lus10027959.g, Lus10027967.g, Lus10027979.g, Lus10027998.g, Lus10028025.g, Lus10028033.g, Lus10028036.g, Lus10028050.g, Lus10028061.g, Lus10028086.g, Lus10028135.g,
Lus10028164.g, Lus10028165.g, Lus10028166.g, Lus10028180.g, Lus10028191.g, Lus10028214.g, Lus10028215.g, Lus10028225.g, Lus10028226.g, Lus10028228.g, Lus10028230.g, Lus10028232.g, Lus10028264.g, Lus10028267.g, Lus10028280.g, Lus10028294.g, Lus10028306.g, Lus10028311.g, Lus10028322.g, Lus10028327.g, Lus10028344.g, Lus10028352.g, Lus10028374.g, Lus10028417.g, Lus10028418.g,
Lus10028420.g, Lus10028474.g, Lus10028482.g, Lus10028486.g, Lus10028489.g, Lus10028493.g, Lus10028511.g, Lus10028517.g, Lus10028523.g, Lus10028540.g, Lus10028541.g, Lus10028549.g, Lus10028569.g, Lus10028651.g, Lus10028652.g, Lus10028653.g, Lus10028704.g, Lus10028706.g, Lus10028724.g, Lus10028749.g, Lus10028773.g, Lus10028803.g, Lus10028805.g, Lus10028865.g, Lus10028890.g,
Lus10028922.g, Lus10028924.g, Lus10028933.g, Lus10028938.g, Lus10028951.g, Lus10028952.g, Lus10028967.g, Lus10028992.g, Lus10029009.g, Lus10029065.g, Lus10029090.g, Lus10029093.g, Lus10029139.g, Lus10029170.g, Lus10029172.g, Lus10029178.g, Lus10029179.g, Lus10029187.g, Lus10029205.g, Lus10029215.g, Lus10029226.g, Lus10029264.g, Lus10029284.g, Lus10029285.g, Lus10029290.g,
Lus10029292.g, Lus10029300.g, Lus10029304.g, Lus10029309.g, Lus10029310.g, Lus10029336.g, Lus10029338.g, Lus10029348.g, Lus10029374.g, Lus10029380.g, Lus10029390.g, Lus10029414.g, Lus10029416.g, Lus10029420.g, Lus10029433.g, Lus10029441.g, Lus10029443.g, Lus10029452.g, Lus10029511.g, Lus10029512.g, Lus10029518.g, Lus10029544.g, Lus10029561.g, Lus10029565.g, Lus10029571.g,
Lus10029574.g, Lus10029590.g, Lus10029591.g, Lus10029605.g, Lus10029636.g, Lus10029644.g, Lus10029645.g, Lus10029654.g, Lus10029669.g, Lus10029705.g, Lus10029718.g, Lus10029726.g, Lus10029727.g, Lus10029728.g, Lus10029732.g, Lus10029735.g, Lus10029745.g, Lus10029750.g, Lus10029751.g, Lus10029754.g, Lus10029764.g, Lus10029768.g, Lus10029817.g, Lus10029846.g, Lus10029847.g,
Lus10029849.g, Lus10029855.g, Lus10029865.g, Lus10029872.g, Lus10029882.g, Lus10029885.g, Lus10029892.g, Lus10029905.g, Lus10029926.g, Lus10029970.g, Lus10029985.g, Lus10029993.g, Lus10030004.g, Lus10030021.g, Lus10030031.g, Lus10030054.g, Lus10030075.g, Lus10030096.g, Lus10030102.g, Lus10030182.g, Lus10030184.g, Lus10030211.g, Lus10030217.g, Lus10030242.g, Lus10030251.g,
Lus10030253.g, Lus10030259.g, Lus10030263.g, Lus10030265.g, Lus10030266.g, Lus10030269.g, Lus10030279.g, Lus10030308.g, Lus10030320.g, Lus10030322.g, Lus10030332.g, Lus10030333.g, Lus10030340.g, Lus10030341.g, Lus10030359.g, Lus10030360.g, Lus10030377.g, Lus10030381.g, Lus10030391.g, Lus10030429.g, Lus10030432.g, Lus10030437.g, Lus10030451.g, Lus10030459.g, Lus10030475.g,
Lus10030508.g, Lus10030509.g, Lus10030521.g, Lus10030567.g, Lus10030596.g, Lus10030602.g, Lus10030610.g, Lus10030622.g, Lus10030628.g, Lus10030636.g, Lus10030653.g, Lus10030666.g, Lus10030667.g, Lus10030668.g, Lus10030683.g, Lus10030690.g, Lus10030692.g, Lus10030701.g, Lus10030703.g, Lus10030719.g, Lus10030728.g, Lus10030729.g, Lus10030744.g, Lus10030760.g, Lus10030769.g,
Lus10030807.g, Lus10030815.g, Lus10030828.g, Lus10030857.g, Lus10030881.g, Lus10030888.g, Lus10030912.g, Lus10030948.g, Lus10030950.g, Lus10030966.g, Lus10030968.g, Lus10030969.g, Lus10030978.g, Lus10030983.g, Lus10030984.g, Lus10030990.g, Lus10031003.g, Lus10031014.g, Lus10031018.g, Lus10031019.g, Lus10031023.g, Lus10031027.g, Lus10031073.g, Lus10031086.g, Lus10031102.g,
Lus10031105.g, Lus10031119.g, Lus10031130.g, Lus10031133.g, Lus10031135.g, Lus10031142.g, Lus10031160.g, Lus10031197.g, Lus10031206.g, Lus10031225.g, Lus10031232.g, Lus10031275.g, Lus10031282.g, Lus10031300.g, Lus10031301.g, Lus10031311.g, Lus10031322.g, Lus10031332.g, Lus10031343.g, Lus10031350.g, Lus10031351.g, Lus10031354.g, Lus10031370.g, Lus10031417.g, Lus10031427.g,
Lus10031461.g, Lus10031493.g, Lus10031515.g, Lus10031535.g, Lus10031566.g, Lus10031567.g, Lus10031571.g, Lus10031573.g, Lus10031574.g, Lus10031612.g, Lus10031635.g, Lus10031637.g, Lus10031644.g, Lus10031648.g, Lus10031657.g, Lus10031716.g, Lus10031729.g, Lus10031779.g, Lus10031781.g, Lus10031807.g, Lus10031817.g, Lus10031859.g, Lus10031860.g, Lus10031866.g, Lus10031867.g,
Lus10031893.g, Lus10031903.g, Lus10031906.g, Lus10031932.g, Lus10031935.g, Lus10031939.g, Lus10031942.g, Lus10031960.g, Lus10031996.g, Lus10032014.g, Lus10032028.g, Lus10032034.g, Lus10032047.g, Lus10032069.g, Lus10032110.g, Lus10032116.g, Lus10032144.g, Lus10032145.g, Lus10032187.g, Lus10032196.g, Lus10032246.g, Lus10032268.g, Lus10032274.g, Lus10032275.g, Lus10032279.g,
Lus10032293.g, Lus10032326.g, Lus10032327.g, Lus10032332.g, Lus10032337.g, Lus10032359.g, Lus10032372.g, Lus10032380.g, Lus10032383.g, Lus10032384.g, Lus10032405.g, Lus10032413.g, Lus10032436.g, Lus10032442.g, Lus10032480.g, Lus10032485.g, Lus10032498.g, Lus10032499.g, Lus10032542.g, Lus10032546.g, Lus10032548.g, Lus10032554.g, Lus10032597.g, Lus10032620.g, Lus10032628.g,
Lus10032632.g, Lus10032634.g, Lus10032638.g, Lus10032644.g, Lus10032646.g, Lus10032653.g, Lus10032664.g, Lus10032665.g, Lus10032668.g, Lus10032683.g, Lus10032688.g, Lus10032690.g, Lus10032725.g, Lus10032742.g, Lus10032746.g, Lus10032756.g, Lus10032758.g, Lus10032768.g, Lus10032776.g, Lus10032805.g, Lus10032821.g, Lus10032833.g, Lus10032840.g, Lus10032880.g, Lus10032882.g,
Lus10032887.g, Lus10032897.g, Lus10032901.g, Lus10032906.g, Lus10032919.g, Lus10032925.g, Lus10032930.g, Lus10032934.g, Lus10032942.g, Lus10032961.g, Lus10032991.g, Lus10033017.g, Lus10033024.g, Lus10033038.g, Lus10033047.g, Lus10033060.g, Lus10033088.g, Lus10033090.g, Lus10033102.g, Lus10033123.g, Lus10033131.g, Lus10033166.g, Lus10033181.g, Lus10033184.g, Lus10033186.g,
Lus10033194.g, Lus10033197.g, Lus10033208.g, Lus10033209.g, Lus10033221.g, Lus10033222.g, Lus10033240.g, Lus10033257.g, Lus10033264.g, Lus10033275.g, Lus10033277.g, Lus10033278.g, Lus10033291.g, Lus10033292.g, Lus10033300.g, Lus10033305.g, Lus10033309.g, Lus10033316.g, Lus10033336.g, Lus10033339.g, Lus10033367.g, Lus10033391.g, Lus10033398.g, Lus10033404.g, Lus10033426.g,
Lus10033437.g, Lus10033441.g, Lus10033442.g, Lus10033446.g, Lus10033463.g, Lus10033466.g, Lus10033472.g, Lus10033473.g, Lus10033474.g, Lus10033482.g, Lus10033486.g, Lus10033491.g, Lus10033499.g, Lus10033500.g, Lus10033531.g, Lus10033541.g, Lus10033564.g, Lus10033577.g, Lus10033597.g, Lus10033601.g, Lus10033611.g, Lus10033643.g, Lus10033646.g, Lus10033662.g, Lus10033721.g,
Lus10033736.g, Lus10033786.g, Lus10033792.g, Lus10033801.g, Lus10033803.g, Lus10033828.g, Lus10033845.g, Lus10033857.g, Lus10033861.g, Lus10033903.g, Lus10033907.g, Lus10033908.g, Lus10033914.g, Lus10033936.g, Lus10033940.g, Lus10033950.g, Lus10033967.g, Lus10033986.g, Lus10033992.g, Lus10034002.g, Lus10034008.g, Lus10034021.g, Lus10034025.g, Lus10034055.g, Lus10034075.g,
Lus10034088.g, Lus10034108.g, Lus10034115.g, Lus10034120.g, Lus10034135.g, Lus10034147.g, Lus10034148.g, Lus10034151.g, Lus10034157.g, Lus10034160.g, Lus10034163.g, Lus10034211.g, Lus10034222.g, Lus10034261.g, Lus10034295.g, Lus10034297.g, Lus10034305.g, Lus10034310.g, Lus10034317.g, Lus10034319.g, Lus10034333.g, Lus10034334.g, Lus10034335.g, Lus10034345.g, Lus10034370.g,
Lus10034371.g, Lus10034384.g, Lus10034424.g, Lus10034427.g, Lus10034440.g, Lus10034444.g, Lus10034454.g, Lus10034465.g, Lus10034474.g, Lus10034477.g, Lus10034515.g, Lus10034525.g, Lus10034530.g, Lus10034575.g, Lus10034638.g, Lus10034646.g, Lus10034658.g, Lus10034665.g, Lus10034676.g, Lus10034694.g, Lus10034695.g, Lus10034701.g, Lus10034708.g, Lus10034729.g, Lus10034745.g,
Lus10034754.g, Lus10034755.g, Lus10034762.g, Lus10034768.g, Lus10034787.g, Lus10034822.g, Lus10034823.g, Lus10034824.g, Lus10034848.g, Lus10034852.g, Lus10034863.g, Lus10034865.g, Lus10034876.g, Lus10034894.g, Lus10034907.g, Lus10034910.g, Lus10034940.g, Lus10034976.g, Lus10034978.g, Lus10034983.g, Lus10034985.g, Lus10034989.g, Lus10034997.g, Lus10035016.g, Lus10035059.g,
Lus10035099.g, Lus10035120.g, Lus10035164.g, Lus10035184.g, Lus10035193.g, Lus10035201.g, Lus10035203.g, Lus10035223.g, Lus10035225.g, Lus10035249.g, Lus10035266.g, Lus10035282.g, Lus10035301.g, Lus10035314.g, Lus10035361.g, Lus10035369.g, Lus10035373.g, Lus10035376.g, Lus10035402.g, Lus10035422.g, Lus10035449.g, Lus10035471.g, Lus10035487.g, Lus10035488.g, Lus10035498.g,
Lus10035510.g, Lus10035557.g, Lus10035580.g, Lus10035608.g, Lus10035613.g, Lus10035636.g, Lus10035643.g, Lus10035661.g, Lus10035709.g, Lus10035756.g, Lus10035763.g, Lus10035772.g, Lus10035780.g, Lus10035822.g, Lus10035825.g, Lus10035844.g, Lus10035846.g, Lus10035853.g, Lus10035865.g, Lus10035868.g, Lus10035869.g, Lus10035874.g, Lus10035885.g, Lus10035893.g, Lus10035918.g,
Lus10035936.g, Lus10035943.g, Lus10035944.g, Lus10035946.g, Lus10035949.g, Lus10035961.g, Lus10035976.g, Lus10036012.g, Lus10036018.g, Lus10036021.g, Lus10036022.g, Lus10036027.g, Lus10036049.g, Lus10036061.g, Lus10036062.g, Lus10036093.g, Lus10036115.g, Lus10036128.g, Lus10036131.g, Lus10036141.g, Lus10036172.g, Lus10036179.g, Lus10036182.g, Lus10036201.g, Lus10036212.g,
Lus10036222.g, Lus10036242.g, Lus10036247.g, Lus10036273.g, Lus10036280.g, Lus10036285.g, Lus10036316.g, Lus10036364.g, Lus10036365.g, Lus10036380.g, Lus10036384.g, Lus10036385.g, Lus10036392.g, Lus10036399.g, Lus10036400.g, Lus10036402.g, Lus10036407.g, Lus10036408.g, Lus10036464.g, Lus10036487.g, Lus10036523.g, Lus10036546.g, Lus10036562.g, Lus10036567.g, Lus10036569.g,
Lus10036570.g, Lus10036578.g, Lus10036597.g, Lus10036606.g, Lus10036607.g, Lus10036636.g, Lus10036663.g, Lus10036713.g, Lus10036715.g, Lus10036720.g, Lus10036721.g, Lus10036754.g, Lus10036755.g, Lus10036758.g, Lus10036759.g, Lus10036783.g, Lus10036784.g, Lus10036786.g, Lus10036842.g, Lus10036846.g, Lus10036849.g, Lus10036850.g, Lus10036868.g, Lus10036870.g, Lus10036876.g,
Lus10036899.g, Lus10036900.g, Lus10036904.g, Lus10036926.g, Lus10036945.g, Lus10036962.g, Lus10036982.g, Lus10036986.g, Lus10037017.g, Lus10037019.g, Lus10037021.g, Lus10037022.g, Lus10037040.g, Lus10037051.g, Lus10037057.g, Lus10037109.g, Lus10037132.g, Lus10037145.g, Lus10037157.g, Lus10037158.g, Lus10037164.g, Lus10037168.g, Lus10037169.g, Lus10037202.g, Lus10037275.g,
Lus10037328.g, Lus10037338.g, Lus10037342.g, Lus10037343.g, Lus10037344.g, Lus10037345.g, Lus10037350.g, Lus10037376.g, Lus10037385.g, Lus10037387.g, Lus10037394.g, Lus10037396.g, Lus10037399.g, Lus10037441.g, Lus10037469.g, Lus10037472.g, Lus10037474.g, Lus10037482.g, Lus10037485.g, Lus10037489.g, Lus10037494.g, Lus10037540.g, Lus10037569.g, Lus10037572.g, Lus10037599.g,
Lus10037638.g, Lus10037641.g, Lus10037648.g, Lus10037662.g, Lus10037667.g, Lus10037678.g, Lus10037689.g, Lus10037701.g, Lus10037702.g, Lus10037709.g, Lus10037712.g, Lus10037719.g, Lus10037732.g, Lus10037742.g, Lus10037756.g, Lus10037771.g, Lus10037772.g, Lus10037775.g, Lus10037790.g, Lus10037804.g, Lus10037839.g, Lus10037840.g, Lus10037858.g, Lus10037864.g, Lus10037885.g,
Lus10037907.g, Lus10037942.g, Lus10037947.g, Lus10037975.g, Lus10038010.g, Lus10038023.g, Lus10038029.g, Lus10038038.g, Lus10038049.g, Lus10038079.g, Lus10038083.g, Lus10038104.g, Lus10038109.g, Lus10038114.g, Lus10038161.g, Lus10038178.g, Lus10038184.g, Lus10038186.g, Lus10038187.g, Lus10038212.g, Lus10038244.g, Lus10038302.g, Lus10038310.g, Lus10038314.g, Lus10038334.g,
Lus10038335.g, Lus10038355.g, Lus10038361.g, Lus10038362.g, Lus10038374.g, Lus10038412.g, Lus10038432.g, Lus10038433.g, Lus10038453.g, Lus10038531.g, Lus10038551.g, Lus10038558.g, Lus10038561.g, Lus10038571.g, Lus10038574.g, Lus10038576.g, Lus10038593.g, Lus10038599.g, Lus10038610.g, Lus10038641.g, Lus10038647.g, Lus10038656.g, Lus10038659.g, Lus10038678.g, Lus10038702.g,
Lus10038704.g, Lus10038713.g, Lus10038730.g, Lus10038731.g, Lus10038733.g, Lus10038743.g, Lus10038744.g, Lus10038761.g, Lus10038768.g, Lus10038793.g, Lus10038827.g, Lus10038836.g, Lus10038889.g, Lus10038903.g, Lus10038953.g, Lus10038962.g, Lus10038964.g, Lus10038965.g, Lus10038977.g, Lus10038997.g, Lus10039008.g, Lus10039042.g, Lus10039065.g, Lus10039093.g, Lus10039098.g,
Lus10039102.g, Lus10039112.g, Lus10039114.g, Lus10039115.g, Lus10039132.g, Lus10039152.g, Lus10039183.g, Lus10039185.g, Lus10039191.g, Lus10039206.g, Lus10039207.g, Lus10039240.g, Lus10039250.g, Lus10039319.g, Lus10039324.g, Lus10039332.g, Lus10039338.g, Lus10039352.g, Lus10039358.g, Lus10039365.g, Lus10039368.g, Lus10039386.g, Lus10039387.g, Lus10039389.g, Lus10039394.g,
Lus10039403.g, Lus10039431.g, Lus10039438.g, Lus10039458.g, Lus10039465.g, Lus10039478.g, Lus10039518.g, Lus10039521.g, Lus10039524.g, Lus10039530.g, Lus10039539.g, Lus10039556.g, Lus10039557.g, Lus10039565.g, Lus10039580.g, Lus10039655.g, Lus10039667.g, Lus10039670.g, Lus10039680.g, Lus10039690.g, Lus10039731.g, Lus10039738.g, Lus10039742.g, Lus10039776.g, Lus10039788.g,
Lus10039826.g, Lus10039831.g, Lus10039869.g, Lus10039887.g, Lus10039888.g, Lus10039900.g, Lus10039926.g, Lus10039928.g, Lus10039929.g, Lus10039932.g, Lus10039955.g, Lus10039979.g, Lus10039989.g, Lus10040005.g, Lus10040033.g, Lus10040041.g, Lus10040044.g, Lus10040067.g, Lus10040071.g, Lus10040097.g, Lus10040120.g, Lus10040133.g, Lus10040136.g, Lus10040143.g, Lus10040193.g,
Lus10040217.g, Lus10040225.g, Lus10040241.g, Lus10040265.g, Lus10040282.g, Lus10040285.g, Lus10040304.g, Lus10040311.g, Lus10040329.g, Lus10040335.g, Lus10040370.g, Lus10040386.g, Lus10040387.g, Lus10040395.g, Lus10040398.g, Lus10040409.g, Lus10040417.g, Lus10040427.g, Lus10040431.g, Lus10040437.g, Lus10040455.g, Lus10040464.g, Lus10040475.g, Lus10040500.g, Lus10040565.g,
Lus10040569.g, Lus10040579.g, Lus10040583.g, Lus10040599.g, Lus10040616.g, Lus10040661.g, Lus10040663.g, Lus10040673.g, Lus10040677.g, Lus10040679.g, Lus10040696.g, Lus10040705.g, Lus10040706.g, Lus10040713.g, Lus10040722.g, Lus10040724.g, Lus10040729.g, Lus10040736.g, Lus10040745.g, Lus10040755.g, Lus10040758.g, Lus10040771.g, Lus10040784.g, Lus10040817.g, Lus10040818.g,
Lus10040824.g, Lus10040829.g, Lus10040836.g, Lus10040844.g, Lus10040864.g, Lus10040871.g, Lus10040892.g, Lus10040898.g, Lus10040904.g, Lus10040926.g, Lus10040934.g, Lus10040948.g, Lus10040974.g, Lus10040984.g, Lus10040991.g, Lus10040998.g, Lus10041020.g, Lus10041030.g, Lus10041035.g, Lus10041044.g, Lus10041063.g, Lus10041072.g, Lus10041073.g, Lus10041089.g, Lus10041132.g,
Lus10041144.g, Lus10041159.g, Lus10041177.g, Lus10041188.g, Lus10041197.g, Lus10041208.g, Lus10041247.g, Lus10041251.g, Lus10041254.g, Lus10041259.g, Lus10041263.g, Lus10041266.g, Lus10041268.g, Lus10041289.g, Lus10041312.g, Lus10041313.g, Lus10041319.g, Lus10041329.g, Lus10041352.g, Lus10041359.g, Lus10041370.g, Lus10041405.g, Lus10041420.g, Lus10041427.g, Lus10041431.g,
Lus10041432.g, Lus10041446.g, Lus10041459.g, Lus10041475.g, Lus10041476.g, Lus10041480.g, Lus10041484.g, Lus10041488.g, Lus10041500.g, Lus10041513.g, Lus10041514.g, Lus10041536.g, Lus10041540.g, Lus10041571.g, Lus10041590.g, Lus10041619.g, Lus10041620.g, Lus10041636.g, Lus10041640.g, Lus10041651.g, Lus10041678.g, Lus10041695.g, Lus10041703.g, Lus10041709.g, Lus10041719.g,
Lus10041732.g, Lus10041757.g, Lus10041794.g, Lus10041799.g, Lus10041802.g, Lus10041824.g, Lus10041837.g, Lus10041855.g, Lus10041962.g, Lus10041981.g, Lus10041995.g, Lus10042061.g, Lus10042064.g, Lus10042069.g, Lus10042083.g, Lus10042096.g, Lus10042097.g, Lus10042100.g, Lus10042116.g, Lus10042118.g, Lus10042122.g, Lus10042125.g, Lus10042166.g, Lus10042216.g, Lus10042227.g,
Lus10042254.g, Lus10042292.g, Lus10042325.g, Lus10042327.g, Lus10042364.g, Lus10042366.g, Lus10042370.g, Lus10042373.g, Lus10042374.g, Lus10042386.g, Lus10042390.g, Lus10042393.g, Lus10042395.g, Lus10042427.g, Lus10042429.g, Lus10042447.g, Lus10042448.g, Lus10042456.g, Lus10042474.g, Lus10042499.g, Lus10042500.g, Lus10042521.g, Lus10042548.g, Lus10042561.g, Lus10042565.g,
Lus10042570.g, Lus10042583.g, Lus10042602.g, Lus10042606.g, Lus10042612.g, Lus10042625.g, Lus10042645.g, Lus10042681.g, Lus10042692.g, Lus10042695.g, Lus10042696.g, Lus10042698.g, Lus10042706.g, Lus10042707.g, Lus10042723.g, Lus10042724.g, Lus10042728.g, Lus10042748.g, Lus10042801.g, Lus10042839.g, Lus10042854.g, Lus10042918.g, Lus10042977.g, Lus10042982.g, Lus10042996.g,
Lus10043003.g, Lus10043014.g, Lus10043017.g, Lus10043052.g, Lus10043067.g, Lus10043090.g, Lus10043107.g, Lus10043114.g, Lus10043117.g, Lus10043118.g, Lus10043121.g, Lus10043122.g, Lus10043129.g, Lus10043134.g, Lus10043137.g, Lus10043139.g, Lus10043152.g, Lus10043153.g, Lus10043159.g, Lus10043195.g, Lus10043198.g, Lus10043209.g, Lus10043233.g, Lus10043235.g, Lus10043236.g,
Lus10043240.g, Lus10043257.g, Lus10043258.g, Lus10043276.g, Lus10043286.g, Lus10043333.g, Lus10043334.g, Lus10043342.g, Lus10043368.g, Lus10043402.g, Lus10043403.g, Lus10043422.g, Lus10043423.g, Lus10043426.g, Lus10043437.g, Lus10043438.g, Lus10043460.g, Lus10043480.g
